MapMan bin: Phytohormone action > abscisic acid > perception and signalling > receptor activities > recruitment factor (CAR)
Species: Arabidopsis thaliana
Database: MapMan bin assignment (MapMan store resource 532)
Identifier: 11.1.2.1.2
Parent bin: Phytohormone action > abscisic acid > perception and signalling > receptor activities

Genes assigned to this bin (10):
- AT1G23140 (Calcium-dependent lipid-binding (CaLB domain) family protein)
- AT1G48590 (Calcium-dependent lipid-binding (CaLB domain) family protein)
- AT1G66360 (Calcium-dependent lipid-binding (CaLB domain) family protein)
- AT1G70790 (Calcium-dependent lipid-binding (CaLB domain) family protein)
- AT1G70810 (Calcium-dependent lipid-binding (CaLB domain) family protein)
- AT1G73580 (Calcium-dependent lipid-binding (CaLB domain) family protein)
- AT2G01540 (Calcium-dependent lipid-binding (CaLB domain) family protein)
- AT5G37740 (Calcium-dependent lipid-binding (CaLB domain) family protein)
- C2 (Calcium-dependent lipid-binding (CaLB domain) family protein)
- EHB1 (Calcium-dependent lipid-binding (CaLB domain) family protein)
